Pathway: Purine metabolism - Secundilactobacillus malefermentans
KEGG pathway lmae00230
Organism: Secundilactobacillus malefermentans (Prokaryotes > Bacteria > Bacilli > Secundilactobacillus)
Genes are placed on KEGG's reference pathway by orthology. The organism may not use every step.
Only part of this genome's gene assignments is listed here.
Class: Metabolism > Nucleotide metabolism

## Adenine ribonucleotide biosynthesis, IMP => ADP,ATP (module M00049, partly present)
1) IMP => N6-(1,2-Dicarboxyethyl)-AMP. GTP + IMP + L-Aspartate <=> GDP + Orthophosphate + N6-(1,2-Dicarboxyethyl)-AMP (R01135, EC 6.3.4.4). Catalysed by adenylosuccinate synthase: FGL90_05695.
2) N6-(1,2-Dicarboxyethyl)-AMP => AMP. N6-(1,2-Dicarboxyethyl)-AMP <=> Fumarate + AMP (R01083, EC 4.3.2.2). Catalysed by adenylosuccinate lyase: purB (FGL90_05700).
3) AMP <=> ADP. ATP + AMP <=> 2 ADP (R00127, EC 2.7.4.3). Catalysed by adenylate kinase: FGL90_01710.
4) ADP <=> ATP. Reaction R00331.

## Guanine ribonucleotide biosynthesis, IMP => GDP,GTP (module M00050, partly present)
1) IMP => Xanthosine 5'-phosphate. Reaction R01130.
2) Xanthosine 5'-phosphate => GMP. ATP + Xanthosine 5'-phosphate + Ammonia <=> AMP + Diphosphate + GMP (R01230, EC 6.3.5.2). Catalysed by GMP synthase (glutamine-hydrolysing): guaA (FGL90_02380). Alternatively: ATP + Xanthosine 5'-phosphate + L-Glutamine + H2O <=> AMP + Diphosphate + GMP + L-Glutamate (R01231, EC 6.3.5.2). Catalysed by GMP synthase (glutamine-hydrolysing): guaA.
3) GMP <=> GDP. ATP + GMP <=> ADP + GDP (R00332, EC 2.7.4.8). Catalysed by guanylate kinase: FGL90_02470, FGL90_09820.
4) GDP <=> GTP. Reaction R00330.

## Further reactions
Aminoimidazole ribotide => 5-Carboxyamino-1-(5-phospho-D-ribosyl)imidazole. ATP + Aminoimidazole ribotide + HCO3- <=> ADP + Orthophosphate + 5-Carboxyamino-1-(5-phospho-D-ribosyl)imidazole (R07404, EC 6.3.4.18). Catalysed by 5-(carboxyamino)imidazole ribonucleotide synthase: FGL90_01600.
1-(5'-Phosphoribosyl)-5-amino-4-(N-succinocarboxamide)-imidazole <=> 1-(5'-Phosphoribosyl)-5-amino-4-imidazolecarboxamide. 1-(5'-Phosphoribosyl)-5-amino-4-(N-succinocarboxamide)-imidazole <=> Fumarate + 1-(5'-Phosphoribosyl)-5-amino-4-imidazolecarboxamide (R04559, EC 4.3.2.2). Catalysed by adenylosuccinate lyase: purB.
Inosine <=> Hypoxanthine. Inosine + Orthophosphate <=> Hypoxanthine + alpha-D-Ribose 1-phosphate (R01863, EC 2.4.2.1). Catalysed by purine-nucleoside phosphorylase: deoD (FGL90_01520).
Guanosine <=> Guanine. Guanosine + Orthophosphate <=> Guanine + alpha-D-Ribose 1-phosphate (R02147, EC 2.4.2.1). Catalysed by purine-nucleoside phosphorylase: deoD.
D-Ribose 5-phosphate => 5-Phospho-alpha-D-ribose 1-diphosphate. ATP + D-Ribose 5-phosphate <=> AMP + 5-Phospho-alpha-D-ribose 1-diphosphate (R01049, EC 2.7.6.1). Catalysed by ribose-phosphate pyrophosphokinase: FGL90_00945, FGL90_06850.
1-(5'-Phosphoribosyl)-5-amino-4-imidazolecarboxamide <=> 5-Amino-4-imidazolecarboxyamide. 1-(5'-Phosphoribosyl)-5-amino-4-imidazolecarboxamide + Diphosphate <=> 5-Amino-4-imidazolecarboxyamide + 5-Phospho-alpha-D-ribose 1-diphosphate (R04378, EC 2.4.2.7). Catalysed by adenine phosphoribosyltransferase: FGL90_00605.
Hypoxanthine => IMP. IMP + Diphosphate <=> Hypoxanthine + 5-Phospho-alpha-D-ribose 1-diphosphate (R01132, EC 2.4.2.8). Catalysed by hypoxanthine phosphoribosyltransferase: hpt (FGL90_07050).
Adenine <=> Deoxyadenosine. Deoxyadenosine + Orthophosphate <=> Adenine + 2-Deoxy-D-ribose 1-phosphate (R02557, EC 2.4.2.1). Catalysed by purine-nucleoside phosphorylase: deoD.
dAMP <=> dADP. ATP + dAMP <=> ADP + dADP (R01547, EC 2.7.4.3). Catalysed by adenylate kinase: FGL90_01710.
Deoxyinosine <=> Hypoxanthine. Deoxyinosine + Orthophosphate <=> Hypoxanthine + 2-Deoxy-D-ribose 1-phosphate (R02748, EC 2.4.2.1). Catalysed by purine-nucleoside phosphorylase: deoD.
AMP <=> Adenine. AMP + Diphosphate <=> Adenine + 5-Phospho-alpha-D-ribose 1-diphosphate (R00190, EC 2.4.2.7). Catalysed by adenine phosphoribosyltransferase: FGL90_00605.
Adenosine <=> Adenine. Adenosine + Orthophosphate <=> Adenine + alpha-D-Ribose 1-phosphate (R01561, EC 2.4.2.1). Catalysed by purine-nucleoside phosphorylase: deoD.
Xanthine => Xanthosine 5'-phosphate. Xanthosine 5'-phosphate + Diphosphate <=> Xanthine + 5-Phospho-alpha-D-ribose 1-diphosphate (R02142, EC 2.4.2.22, 2.4.2.8). Catalysed by hypoxanthine phosphoribosyltransferase: hpt; xanthine phosphoribosyltransferase: FGL90_01610.
Xanthosine <=> Xanthine. Xanthosine + Orthophosphate <=> Xanthine + alpha-D-Ribose 1-phosphate (R02297, EC 2.4.2.1). Catalysed by purine-nucleoside phosphorylase: deoD.
Carbamoyl phosphate => HCO3- + Ammonia. ATP + Ammonia + HCO3- <=> ADP + Carbamoyl phosphate + H2O (R00150, EC 2.7.2.2). Catalysed by carbamate kinase: arcC (FGL90_00910).
P1,P4-Bis(5'-adenosyl)tetraphosphate => ADP. P1,P4-Bis(5'-adenosyl)tetraphosphate + H2O <=> 2 ADP (R00125, EC 3.6.1.41). Catalysed by bis(5'-nucleosyl)-tetraphosphatase (symmetrical): FGL90_00195.
ADP => dADP. dADP + Thioredoxin disulfide + H2O <=> Thioredoxin + ADP (R02017, EC 1.17.4.1). Catalysed by ribonucleoside-diphosphate reductase alpha chain: nrdE (FGL90_07365); ribonucleoside-diphosphate reductase beta chain: nrdF (FGL90_07360).
GMP => IMP. IMP + Ammonia + NADP+ <=> GMP + NADPH + H+ (R01134, EC 1.7.1.7). Catalysed by GMP reductase: FGL90_05690.
Guanine => GMP. GMP + Diphosphate <=> Guanine + 5-Phospho-alpha-D-ribose 1-diphosphate (R01229, EC 2.4.2.22, 2.4.2.8). Catalysed by hypoxanthine phosphoribosyltransferase: hpt; xanthine phosphoribosyltransferase: FGL90_01610.
GDP => dGDP. dGDP + Thioredoxin disulfide + H2O <=> GDP + Thioredoxin (R02019, EC 1.17.4.1). Catalysed by ribonucleoside-diphosphate reductase alpha chain: nrdE; ribonucleoside-diphosphate reductase beta chain: nrdF.
dGTP => dGMP. dGTP + H2O <=> dGMP + Diphosphate (R01855, EC 3.6.1.-). Catalysed by XTP/dITP diphosphohydrolase: FGL90_08515.
dGMP <=> dGDP. ATP + dGMP <=> ADP + dGDP (R02090, EC 2.7.4.8). Catalysed by guanylate kinase: FGL90_02470, FGL90_09820.
N6-Succino-2-amino-2'-deoxyadenylate => dZMP. N6-Succino-2-amino-2'-deoxyadenylate <=> dZMP + Fumarate (R12851, EC 4.3.2.2). Catalysed by adenylosuccinate lyase: purB.
dZMP => dZDP. dZMP + ATP <=> dZDP + ADP (R12852, EC 2.7.4.8). Catalysed by guanylate kinase: FGL90_02470, FGL90_09820.
Deoxyguanosine <=> Guanine. Deoxyguanosine + Orthophosphate <=> Guanine + 2-Deoxy-D-ribose 1-phosphate (R01969, EC 2.4.2.1). Catalysed by purine-nucleoside phosphorylase: deoD.
GTP => Guanosine 3'-diphosphate 5'-triphosphate. ATP + GTP <=> AMP + Guanosine 3'-diphosphate 5'-triphosphate (R00429, EC 2.7.6.5). Catalysed by GTP diphosphokinase / guanosine-3',5'-bis(diphosphate) 3'-diphosphatase: FGL90_08970; GTP pyrophosphokinase: FGL90_01120, FGL90_04410.
Guanosine 3'-diphosphate 5'-triphosphate <=> Guanosine 3',5'-bis(diphosphate). Guanosine 3'-diphosphate 5'-triphosphate + H2O <=> Guanosine 3',5'-bis(diphosphate) + Orthophosphate (R03409, EC 3.6.1.11, 3.6.1.40). Catalysed by exopolyphosphatase / guanosine-5'-triphosphate,3'-diphosphate pyrophosphatase: FGL90_06755.
Guanosine 3',5'-bis(diphosphate) <=> GDP. Guanosine 3',5'-bis(diphosphate) + H2O <=> GDP + Diphosphate (R00336, EC 3.1.7.2). Catalysed by GTP diphosphokinase / guanosine-3',5'-bis(diphosphate) 3'-diphosphatase: FGL90_08970.
ITP => IMP. ITP + H2O <=> IMP + Diphosphate (R00720, EC 3.6.1.66). Catalysed by XTP/dITP diphosphohydrolase: FGL90_08515.
ADP-ribose => D-Ribose 5-phosphate. ADP-ribose + H2O <=> AMP + D-Ribose 5-phosphate (R01054, EC 3.6.1.13, 3.6.1.-). Catalysed by ADP-ribose diphosphatase: FGL90_00990.
alpha-D-Ribose 1-phosphate <=> D-Ribose 5-phosphate (R01057, EC 5.4.2.2, 5.4.2.7). Catalysed by phosphoglucomutase: FGL90_02845; phosphopentomutase: FGL90_01525, FGL90_06210.
XTP => Xanthosine 5'-phosphate. XTP + H2O <=> Xanthosine 5'-phosphate + Diphosphate (R02720, EC 3.6.1.66). Catalysed by XTP/dITP diphosphohydrolase: FGL90_08515.
dITP => 2'-Deoxyinosine 5'-phosphate. dITP + H2O <=> 2'-Deoxyinosine 5'-phosphate + Diphosphate (R03531, EC 3.6.1.66). Catalysed by XTP/dITP diphosphohydrolase: FGL90_08515.
2',3'-Cyclic AMP => 3'-AMP. 2',3'-Cyclic AMP + H2O <=> 3'-AMP (R03537, EC 3.1.4.16). Catalysed by 2',3'-cyclic-nucleotide 2'-phosphodiesterase / 3'-nucleotidase: FGL90_02500, FGL90_05285; 2',3'-cyclic-nucleotide 2'-phosphodiesterase: FGL90_08405.
3'-AMP => Adenosine. 3'-AMP + H2O <=> Adenosine + Orthophosphate (R01562, EC 3.1.3.6). Catalysed by 2',3'-cyclic-nucleotide 2'-phosphodiesterase / 3'-nucleotidase: FGL90_02500, FGL90_05285.
2',3'-Cyclic GMP => Guanosine 3'-phosphate. 2',3'-Cyclic GMP + H2O <=> Guanosine 3'-phosphate (R05135, EC 3.1.4.16). Catalysed by 2',3'-cyclic-nucleotide 2'-phosphodiesterase / 3'-nucleotidase: FGL90_02500, FGL90_05285; 2',3'-cyclic-nucleotide 2'-phosphodiesterase: FGL90_08405.
Guanosine 3'-phosphate => Guanosine. Guanosine 3'-phosphate + H2O <=> Guanosine + Orthophosphate (R02148, EC 3.1.3.6). Catalysed by 2',3'-cyclic-nucleotide 2'-phosphodiesterase / 3'-nucleotidase: FGL90_02500, FGL90_05285.

## Modules complete in this genome
PRPP biosynthesis, ribose-5P => PRPP (M00005)
